L-serine biosynthesis in Candidatus Symbiobacter mobilis CR

Class: Amino-acid biosynthesis. Proteins placed by automatic annotation (unreviewed entries).

Sub-pathway: L-serine from 3-phospho-D-glycerate
Step 2 of 3: phosphoserine transaminase (EC 2.6.1.52). Genes: serC-1 (Cenrod_0911, U5N9Z6), serC-2 (Cenrod_2629, U5NET5)
  O-phospho-L-serine + 2-oxoglutarate = 3-phosphooxypyruvate + L-glutamate [RHEA:14329]
  4-(phosphooxy)-L-threonine + 2-oxoglutarate = (R)-3-hydroxy-2-oxo-4-phosphooxybutanoate + L-glutamate [RHEA:16573]
Step 3 of 3: phosphoserine phosphatase (EC 3.1.3.3). Genes: serB (Cenrod_0448, U5N4Y3)
  O-phospho-D-serine + H2O = D-serine + phosphate [RHEA:24873]
  O-phospho-L-serine + H2O = L-serine + phosphate [RHEA:21208]
